Organism: Halopseudomonas pachastrellae. Proteins placed by automatic annotation (unreviewed entries).

Sub-pathway: L-homocysteine from S-adenosyl-L-homocysteine
Step 1 of 1: adenosylhomocysteinase (EC 3.13.2.1). Genes: ahcY (BXT89_06065, A0A1S8DGY8)
  S-adenosyl-L-homocysteine + H2O = L-homocysteine + adenosine [RHEA:21708]

Pathway: L-homocysteine biosynthesis (amino-acid biosynthesis) in Halopseudomonas pachastrellae.
